Organism: Boechera stricta
Source: BstrictaCyc enzyme list, placed on PMN pathways by enzyme name (computationally predicted pathway/genome database)

Reaction steps:
1. chorismate => prephenate (EC 5.4.99.5)
   enzyme: chorismate mutase, encoded by Bostr.0556s0576, Bostr.13175s0017, Bostr.10273s0432
2. prephenate + L-glutamate <=> L-arogenate + 2-oxoglutarate (EC 2.6.1.79)
   no enzyme is linked to this step in the database
3. H+ + L-arogenate => CO2 + H2O + L-phenylalanine (EC 4.2.1.91)
   enzyme: arogenate dehydratase, encoded by Bostr.0556s0760, Bostr.22252s0264, Bostr.27991s0146, Bostr.13671s0283, Bostr.25219s0121, Bostr.26527s0011
4. L-arogenate + NADP+ => L-tyrosine + CO2 + NADPH (EC 1.3.1.78)
   enzyme: arogenate dehydrogenase, encoded by Bostr.29044s0105, Bostr.7128s0186
   follows step 2

Genes (11): Bostr.0556s0576, Bostr.13175s0017, Bostr.10273s0432, Bostr.0556s0760, Bostr.22252s0264, Bostr.27991s0146, Bostr.13671s0283, Bostr.25219s0121, Bostr.26527s0011, Bostr.29044s0105, Bostr.7128s0186

This is the pathway superpathway of L-phenylalanine and L-tyrosine biosynthesis

Identifier: PWY-3481
Pathway class: Amino Acid Biosynthesis
Sub-pathways: L-phenylalanine biosynthesis II; L-tyrosine biosynthesis II
Evidence in the reference record: computational

Summary (from the reference record of this pathway):
The three aromatic amino acids tryptophan, tyrosine, and phenylalanine are all derived from a common precursor chorismate. In tyrosine and phenylalanine biosynthesis, chorismate is first converted to an intermediate prephenate. There are two possible routes to synthesize phenylalanine or tyrosine from the intermediate prephenate: 1) via arogenate by the activity of prephenate aminotransferase, illustrated here, or 2) via phenylpyruvate by the activity of prephenate dehydratase for phenylalanine synthesis, or via hydroxyphenylpyruvate by the activity of prephenate dehydrogenase for tyrosine synthesis. The latter route has been confirmed in many microorganisms including E.coli and yeast. In fact, the two alternative routes have been reported co-exist in microorganisms. However, compiling evidence suggests that many plants may only employ the arogenate route for phenylalanine and tyrosine synthesis. There is so far no sound evidence support the other route in plants.
